# Phf20l1
Organism: Mus musculus (translated from human by orthology)
Evidence: text mining, prediction, high-throughput screens or automatic expansion of pathway diagrams; not curated as such by hand
Identifier: A0A5S8DHC4

Text-mined or predicted regulation:
Transcription factors without a cited paper, each regulates transcription of Phf20l1: Ctcf, Ets1, Gata2, Hnf4a, Stat1, Tfap2c [PAZAR, DoRothEA confidence D]; Fos [HOCOMOCO, PAZAR, DoRothEA confidence C]